One subsystem of Gut microbiome atlas model msp_0790, a genome-scale metabolic model of unclassified Clostridiales 4 (metagenomic species pangenome msp_0790): 9 reactions.
The model file names no subsystems; reactions are grouped by the subsystem or pathway that their identifiers have in BiGG, VMH, KEGG or MetaCyc, so a group may be only a fragment of its pathway.

1. 2-Acetolactate pyruvate-lyase (carboxylating), EC 2.2.1.6, 4.1.3.18
   2 Pyruvate + H+ → CO2 + ALCTT  (cytosol)

2. 2,3-Dihydroxy-3-methylbutanoate hydro-lyase, EC 4.2.1.9
   2,3-Dihydroxy-isovalerate → H2O + 3-Methyl-2-oxobutanoate  (cytosol)

3. ATP:pantothenate 4'-phosphotransferase, EC 2.7.1.33, 2.7.1.34
   ATP + Pantetheine → ADP + Phosphopantetheine  (cytosol)

4. ATP:pantetheine-4'-phosphate adenylyltransferase, EC 2.7.7.3
   ATP + Phosphopantetheine ⇌ PPi + Dephospho-CoA  (cytosol)

5. ATP:dephospho-CoA 3'-phosphotransferase, EC 2.7.1.24
   ATP + Dephospho-CoA → ADP + CoA  (cytosol)

6. ATP:pantothenate 4'-phosphotransferase, EC 2.7.1.33
   ATP + N-Pantothenoylcysteine ⇌ ADP + (R)-4'-Phosphopantothenoyl-L-cysteine  (cytosol)

7. N-[(R)-4'-Phosphopantothenoyl]-L-cysteine carboxy-lyase, EC 4.1.1.36
   H+ + (R)-4'-Phosphopantothenoyl-L-cysteine → CO2 + Phosphopantetheine  (cytosol)

8. CoA:apo-[acyl-carrier-protein] pantetheinephosphotransferase, EC 2.7.8.7
   CoA + apo-ACP → Adenosine 3-5-bisphosphate + ACP  (cytosol)

9. ATP:pantothenate 4'-phosphotransferase, EC 2.7.1.33
   ATP + PAN → ADP + 4-phosphopantothenate  (cytosol)

Subsystem: Pantothenate and CoA biosynthesis